A KEGG organism pathway
Organism: Riemerella anatipestifer ATCC 11845 = DSM 15868 (Prokaryotes > Bacteria > Bacteroidota > Riemerella)
Derived from the reference map by orthology, which does not show that the pathway is active here.

[Reaction sequence 1]
(1) Pyruvate + Thiamin diphosphate => 2-(alpha-Hydroxyethyl)thiamine diphosphate. Pyruvate + Thiamin diphosphate <=> 2-(alpha-Hydroxyethyl)thiamine diphosphate + CO2 (R00014, EC 1.2.4.1). Catalysed by pyruvate dehydrogenase E1 component subunit alpha: RA0C_2037; pyruvate dehydrogenase E1 component subunit beta: RA0C_0822.
(2) 2-(alpha-Hydroxyethyl)thiamine diphosphate + Enzyme N6-(lipoyl)lysine <=> [Dihydrolipoyllysine-residue acetyltransferase] S-acetyldihydrolipoyllysine + Thiamin diphosphate (R03270, EC 1.2.4.1). Catalysed by pyruvate dehydrogenase E1 component subunit alpha: RA0C_2037; pyruvate dehydrogenase E1 component subunit beta: RA0C_0822.
(3) [Dihydrolipoyllysine-residue acetyltransferase] S-acetyldihydrolipoyllysine => Acetyl-CoA + Enzyme N6-(dihydrolipoyl)lysine. Acetyl-CoA + Enzyme N6-(dihydrolipoyl)lysine <=> CoA + [Dihydrolipoyllysine-residue acetyltransferase] S-acetyldihydrolipoyllysine (R02569, EC 2.3.1.12). Catalysed by pyruvate dehydrogenase E2 component (dihydrolipoyllysine-residue acetyltransferase): RA0C_2036.
* Alternative to steps 1-3: Pyruvate => Acetyl-CoA. Pyruvate + CoA + NAD+ <=> Acetyl-CoA + CO2 + NADH + H+ (R00209, EC 1.2.1.104). Catalysed by pyruvate dehydrogenase E1 component subunit alpha: RA0C_2037; pyruvate dehydrogenase E1 component subunit beta: RA0C_0822; dihydrolipoyl dehydrogenase: RA0C_0698, RA0C_0901; pyruvate dehydrogenase E2 component (dihydrolipoyllysine-residue acetyltransferase): RA0C_2036.
(4) Enzyme N6-(dihydrolipoyl)lysine <=> Enzyme N6-(lipoyl)lysine. Enzyme N6-(dihydrolipoyl)lysine + NAD+ <=> Enzyme N6-(lipoyl)lysine + NADH + H+ (R07618, EC 1.8.1.4). Catalysed by dihydrolipoyl dehydrogenase: RA0C_0698, RA0C_0901.

[Reaction sequence 2]
(1) Octanoyl-[acp] => [Lipoyl-carrier protein E2]-N6-octanoyl-L-lysine. Octanoyl-[acp] + Lipoyl-carrier protein E2 <=> [Lipoyl-carrier protein E2]-N6-octanoyl-L-lysine + Acyl-carrier protein (R12427, EC 2.3.1.181). Catalysed by lipoyl(octanoyl) transferase: RA0C_0497.
(2) [Lipoyl-carrier protein E2]-N6-octanoyl-L-lysine => Enzyme N6-(dihydrolipoyl)lysine. [Lipoyl-carrier protein E2]-N6-octanoyl-L-lysine + [Fe-S] cluster scaffold protein carrying a [4Fe-4S]2+ cluster + 2 S-Adenosyl-L-methionine + 2 Reduced [2Fe-2S] ferredoxin + 8 H+ <=> Enzyme N6-(dihydrolipoyl)lysine + [Fe-S] cluster scaffold protein + 2 Hydrogen sulfide + 4 Fe2+ + 2 L-Methionine + 2 5'-Deoxyadenosine + 2 Oxidized [2Fe-2S] ferredoxin (R12423, EC 2.8.1.8). Catalysed by lipoyl synthase: RA0C_0766.
(3) From the substrate of step 1: Octanoyl-[acp] => [Glycine cleavage system H]-N6-octanoyl-L-lysine. Octanoyl-[acp] + Glycine cleavage system H <=> [Glycine cleavage system H]-N6-octanoyl-L-lysine + Acyl-carrier protein (R12428, EC 2.3.1.181). Catalysed by lipoyl(octanoyl) transferase: RA0C_0497.
(4) [Glycine cleavage system H]-N6-octanoyl-L-lysine => Dihydrolipoylprotein. [Glycine cleavage system H]-N6-octanoyl-L-lysine + [Fe-S] cluster scaffold protein carrying a [4Fe-4S]2+ cluster + 2 S-Adenosyl-L-methionine + 2 Reduced [2Fe-2S] ferredoxin + 8 H+ <=> Dihydrolipoylprotein + [Fe-S] cluster scaffold protein + 2 Hydrogen sulfide + 4 Fe2+ + 2 L-Methionine + 2 5'-Deoxyadenosine + 2 Oxidized [2Fe-2S] ferredoxin (R12424, EC 2.8.1.8). Catalysed by lipoyl synthase: RA0C_0766.

[Reaction sequence 3]
(1) Glycine + Lipoylprotein <=> [Protein]-S8-aminomethyldihydrolipoyllysine + CO2 (R03425, EC 1.4.4.2). Catalysed by glycine cleavage system P protein (glycine dehydrogenase): RA0C_0942.
(2) [Protein]-S8-aminomethyldihydrolipoyllysine + Tetrahydrofolate <=> Dihydrolipoylprotein + 5,10-Methylenetetrahydrofolate + Ammonia (R04125, EC 2.1.2.10). Catalysed by glycine cleavage system T protein (aminomethyltransferase): RA0C_0369.
(3) Dihydrolipoylprotein <=> Lipoylprotein. Dihydrolipoylprotein + NAD+ <=> Lipoylprotein + NADH + H+ (R03815, EC 1.8.1.4). Catalysed by dihydrolipoyl dehydrogenase: RA0C_0698, RA0C_0901.
(4) From the substrate of step 2: Glycine + Tetrahydrofolate => Ammonia + 5,10-Methylenetetrahydrofolate. Glycine + Tetrahydrofolate + NAD+ <=> 5,10-Methylenetetrahydrofolate + Ammonia + CO2 + NADH + H+ (R01221, EC 1.4.1.27). Catalysed by glycine cleavage system P protein (glycine dehydrogenase): RA0C_0942; dihydrolipoyl dehydrogenase: RA0C_0698, RA0C_0901; glycine cleavage system T protein (aminomethyltransferase): RA0C_0369; glycine cleavage system H protein: RA0C_1816.

[Further reactions]
* 2-Oxoglutarate + Thiamin diphosphate => 3-Carboxy-1-hydroxypropyl-ThPP. 2-Oxoglutarate + Thiamin diphosphate <=> 3-Carboxy-1-hydroxypropyl-ThPP + CO2 (R00621, EC 1.2.4.2). Catalysed by 2-oxoglutarate dehydrogenase E1 component: RA0C_0630.
* 3-Carboxy-1-hydroxypropyl-ThPP + Enzyme N6-(lipoyl)lysine <=> [Dihydrolipoyllysine-residue succinyltransferase] S-succinyldihydrolipoyllysine + Thiamin diphosphate (R03316, EC 1.2.4.2). Catalysed by 2-oxoglutarate dehydrogenase E1 component: RA0C_0630.
* Links Thiamin diphosphate + 3-Methyl-2-oxobutanoic acid and 2-Methyl-1-hydroxypropyl-ThPP. 3-Methyl-2-oxobutanoic acid + Thiamin diphosphate <=> 2-Methyl-1-hydroxypropyl-ThPP + CO2 (R07599, EC 1.2.4.4). Catalysed by 2-oxoisovalerate dehydrogenase E1 component: RA0C_0601.
* Links 2-Methyl-1-hydroxypropyl-ThPP + Enzyme N6-(lipoyl)lysine and Thiamin diphosphate + [Dihydrolipoyllysine-residue (2-methylpropanoyl)transferase] S-(2-methylpropanoyl)dihydrolipoyllysine. 2-Methyl-1-hydroxypropyl-ThPP + Enzyme N6-(lipoyl)lysine <=> [Dihydrolipoyllysine-residue (2-methylpropanoyl)transferase] S-(2-methylpropanoyl)dihydrolipoyllysine + Thiamin diphosphate (R07600, EC 1.2.4.4). Catalysed by 2-oxoisovalerate dehydrogenase E1 component: RA0C_0601.
* Links Thiamin diphosphate + 4-Methyl-2-oxopentanoate and 3-Methyl-1-hydroxybutyl-ThPP. 4-Methyl-2-oxopentanoate + Thiamin diphosphate <=> 3-Methyl-1-hydroxybutyl-ThPP + CO2 (R07601, EC 1.2.4.4). Catalysed by 2-oxoisovalerate dehydrogenase E1 component: RA0C_0601.
* Links 3-Methyl-1-hydroxybutyl-ThPP + Enzyme N6-(lipoyl)lysine and Thiamin diphosphate + [Dihydrolipoyllysine-residue (2-methylpropanoyl)transferase] S-(3-methylbutanoyl)dihydrolipoyllysine. 3-Methyl-1-hydroxybutyl-ThPP + Enzyme N6-(lipoyl)lysine <=> [Dihydrolipoyllysine-residue (2-methylpropanoyl)transferase] S-(3-methylbutanoyl)dihydrolipoyllysine + Thiamin diphosphate (R07602, EC 1.2.4.4). Catalysed by 2-oxoisovalerate dehydrogenase E1 component: RA0C_0601.
* Links Thiamin diphosphate + (S)-3-Methyl-2-oxopentanoic acid and 2-Methyl-1-hydroxybutyl-ThPP. (S)-3-Methyl-2-oxopentanoic acid + Thiamin diphosphate <=> 2-Methyl-1-hydroxybutyl-ThPP + CO2 (R07603, EC 1.2.4.4). Catalysed by 2-oxoisovalerate dehydrogenase E1 component: RA0C_0601.
* Links 2-Methyl-1-hydroxybutyl-ThPP + Enzyme N6-(lipoyl)lysine and Thiamin diphosphate + [Dihydrolipoyllysine-residue (2-methylpropanoyl)transferase] S-(2-methylbutanoyl)dihydrolipoyllysine. 2-Methyl-1-hydroxybutyl-ThPP + Enzyme N6-(lipoyl)lysine <=> [Dihydrolipoyllysine-residue (2-methylpropanoyl)transferase] S-(2-methylbutanoyl)dihydrolipoyllysine + Thiamin diphosphate (R07604, EC 1.2.4.4). Catalysed by 2-oxoisovalerate dehydrogenase E1 component: RA0C_0601.
* [Dihydrolipoyllysine-residue succinyltransferase] S-glutaryldihydrolipoyllysine => Enzyme N6-(dihydrolipoyl)lysine + Glutaryl-CoA. Glutaryl-CoA + Enzyme N6-(dihydrolipoyl)lysine <=> CoA + [Dihydrolipoyllysine-residue succinyltransferase] S-glutaryldihydrolipoyllysine (R02571, EC 2.3.1.61). Catalysed by 2-oxoglutarate dehydrogenase E2 component (dihydrolipoamide succinyltransferase): RA0C_0629.
* [Dihydrolipoyllysine-residue succinyltransferase] S-succinyldihydrolipoyllysine => Succinyl-CoA + Enzyme N6-(dihydrolipoyl)lysine. Succinyl-CoA + Enzyme N6-(dihydrolipoyl)lysine <=> CoA + [Dihydrolipoyllysine-residue succinyltransferase] S-succinyldihydrolipoyllysine (R02570, EC 2.3.1.61). Catalysed by 2-oxoglutarate dehydrogenase E2 component (dihydrolipoamide succinyltransferase): RA0C_0629.

Name of this pathway: Lipoic acid metabolism - Riemerella anatipestifer ATCC 11845 = DSM 15868
KEGG pathway rai00785
Class: Metabolism > Metabolism of cofactors and vitamins

[Modules complete in this genome]
* Glycine cleavage system (M00621)
* Pyruvate oxidation, pyruvate => acetyl-CoA (M00307)
* Lipoic acid biosynthesis, plants and bacteria, octanoyl-ACP => dihydrolipoyl-E2/H (M00881)
